5-phospho-alpha-D-ribose 1-diphosphate biosynthesis in Terracoccus luteus

Class: Metabolic intermediate biosynthesis. Proteins placed by automatic annotation (unreviewed entries).

Sub-pathway: 5-phospho-alpha-D-ribose 1-diphosphate from D-ribose 5-phosphate (route I)
Step 1 of 1: ribose-phosphate diphosphokinase (EC 2.7.6.1). Genes: prs (DFJ68_1953, A0A495XW64)
  D-ribose 5-phosphate + ATP = 5-phospho-alpha-D-ribose 1-diphosphate + AMP + H(+) [RHEA:15609]
